FMN biosynthesis in Thermosphaera chiliense

Class: Cofactor biosynthesis. Proteins placed by automatic annotation (unreviewed entries).

Sub-pathway: FMN from riboflavin (CTP route)
Step 1 of 1: CTP-dependent riboflavin kinase (EC 2.7.1.161). Genes: IMZ38_07065 (A0A7M1US60)
  riboflavin + CTP = CDP + FMN + H(+) [RHEA:25021]
